# Vesicle trafficking > multi-pathway trafficking regulation > clathrin coated vesicle (CCV) machinery > AP-4 vacuole cargo adaptor complex > large subunit epsilon (AP4E)

Organism: Spirodela polyrhiza
Source: MapMan bin assignment (MapMan store resource 545)

Genes assigned to this bin (1):
- spipo7g0059600

Identifier: 22.5.1.5.1
Parent bin: Vesicle trafficking > multi-pathway trafficking regulation > clathrin coated vesicle (CCV) machinery > AP-4 vacuole cargo adaptor complex
